Organism: Larus smithsonianus. Proteins placed by automatic annotation (unreviewed entries).

Sub-pathway: AMP from IMP
Step 1 of 2: adenylosuccinate synthase (EC 6.3.4.4). Genes: Adssl1a (LARSMI_R04432, A0A852G5G9)
  IMP + L-aspartate + GTP = N(6)-(1,2-dicarboxyethyl)-AMP + GDP + phosphate + 2 H(+) [RHEA:15753]
Step 2 of 2: adenylosuccinate lyase (EC 4.3.2.2). Genes: Adsl (LARSMI_R03305, A0A852GWF5)
  (2S)-2-[5-amino-1-(5-phospho-beta-D-ribosyl)imidazole-4-carboxamido]succinate = 5-amino-1-(5-phospho-beta-D-ribosyl)imidazole-4-carboxamide + fumarate [RHEA:23920]
  N(6)-(1,2-dicarboxyethyl)-AMP = fumarate + AMP [RHEA:16853]

Pathway: AMP biosynthesis via de novo pathway (purine metabolism) in Larus smithsonianus.
